Organism: Carica papaya
Source: MapMan bin assignment (PLAZA 5.0)

Photoreceptor (3):
Cpa.g.sc244.8 Cpa.g.sc36.135 Cpa.g.sc44.63

Transcriptional regulator (13):
Cpa.g.sc160.32, Cpa.g.sc4.112, Cpa.g.sc1.175, Cpa.g.sc6.130, Cpa.g.sc282.7, Cpa.g.sc5.303, Cpa.g.sc3.503, Cpa.g.sc157.5, Cpa.g.sc85.120, Cpa.g.sc8.103, Cpa.g.sc62.160, Cpa.g.sc65.44, Cpa.g.sc203.5

Inhibitor (1):
Cpa.g.sc5.23

MapMan bin: External stimuli response > light > UV-A/blue light > cryptochrome-mediated photoperception
Identifier: 26.1.2.1
Parent bin: External stimuli response > light > UV-A/blue light
Child terms with annotated genes: External stimuli response > light > UV-A/blue light > cryptochrome-mediated photoperception > cryptochrome photoreceptor (CRY) (3); External stimuli response > light > UV-A/blue light > cryptochrome-mediated photoperception > transcriptional regulator (CIB) (13); External stimuli response > light > UV-A/blue light > cryptochrome-mediated photoperception > cryptochrome-signalling inhibitor (BIC) (1)
